Polyketide sugar unit biosynthesis - Bradyrhizobium ontarionense
KEGG pathway boy00523
Organism: Bradyrhizobium ontarionense (Prokaryotes > Bacteria > Alphaproteobacteria > Bradyrhizobium)
Derived from the reference map by orthology, which does not show that the pathway is active here.
Only part of this genome's gene assignments is listed here.
Class: Metabolism > Metabolism of terpenoids and polyketides

## dTDP-L-Rha biosynthesis, Glc-1P => dTDP-L-Rha (module M00793, complete in this genome)
1) D-Glucose 1-phosphate => dTDP-glucose. dTTP + D-Glucose 1-phosphate <=> Diphosphate + dTDP-glucose (R02328, EC 2.7.7.24). Catalysed by glucose-1-phosphate thymidylyltransferase: rfbA (LQG66_21120).
2) dTDP-glucose => dTDP-4-oxo-6-deoxy-D-glucose. Reaction R06513.
3) dTDP-4-oxo-6-deoxy-D-glucose => dTDP-4-dehydro-beta-L-rhamnose. Reaction R06514.
4) dTDP-4-dehydro-beta-L-rhamnose => dTDP-L-rhamnose. dTDP-L-rhamnose + NADP+ <=> dTDP-4-dehydro-beta-L-rhamnose + NADPH + H+ (R02777, EC 1.1.1.133). Catalysed by dTDP-4-dehydrorhamnose reductase: rfbD (LQG66_21110).

## Modules complete in this genome
dTDP-L-Rha biosynthesis, Glc-1P => dTDP-L-Rha (M00793)
